Organism: Rattus norvegicus (translated from human by orthology)

Regulation collected from pathway and interaction resources:
A0A0G2JSI8 regulates transcription of [this gene product] [HTRIdb; PMID 20610535]
E2f4 regulates transcription of [this gene product] [HTRIdb; PMID 17531812]
Foxp3 regulates transcription of [this gene product] [HTRIdb; PMID 20554955]

Target: Ccdc167
Identifier: A0A8I5ZMX3